Organism: Acidovorax carolinensis. Proteins placed by automatic annotation (unreviewed entries).

Sub-pathway: UDP-N-acetyl-alpha-D-glucosamine from N-acetyl-alpha-D-glucosamine 1-phosphate
Step 1 of 1: UDP-N-acetylglucosamine diphosphorylase (EC 2.7.7.23); glucosamine-1-phosphate N-acetyltransferase (EC 2.3.1.157). Genes: glmU (CBP34_16330, A0A240U6A3), glmU (CBP36_15940, A0A240UF35)
  N-acetyl-alpha-D-glucosamine 1-phosphate + UTP + H(+) = UDP-N-acetyl-alpha-D-glucosamine + diphosphate [RHEA:13509]
  alpha-D-glucosamine 1-phosphate + acetyl-CoA = N-acetyl-alpha-D-glucosamine 1-phosphate + CoA + H(+) [RHEA:13725]

Pathway: UDP-N-acetyl-alpha-D-glucosamine biosynthesis (nucleotide-sugar biosynthesis) in Acidovorax carolinensis.
